Urea degradation in Brachionus plicatilis

Class: Nitrogen metabolism. Proteins placed by automatic annotation (unreviewed entries).

Other members. Genes: BpHYR1_028362 (A0A3M7T6L3)
